Pinene, camphor and geraniol degradation - Arcticibacterium luteifluviistationis
KEGG pathway als00907
Organism: Arcticibacterium luteifluviistationis (Prokaryotes > Bacteria > Bacteroidota > Arcticibacterium)
Genes are placed on KEGG's reference pathway by orthology. The organism may not use every step.
Class: Metabolism > Metabolism of terpenoids and polyketides

Reactions:
* 7-Methyl-3-oxo-6-octenoyl-CoA => 5-Methylhex-4-enoyl-CoA. 7-Methyl-3-oxo-6-octenoyl-CoA + CoA <=> 5-Methylhex-4-enoyl-CoA + Acetyl-CoA (R08091, EC 2.3.1.16). Catalysed by acetyl-CoA acyltransferase: DJ013_15475.
* 5-Methyl-3-oxo-4-hexenoyl-CoA => 3-Methylcrotonyl-CoA. 5-Methyl-3-oxo-4-hexenoyl-CoA + CoA <=> 3-Methylcrotonyl-CoA + Acetyl-CoA (R08095, EC 2.3.1.16). Catalysed by acetyl-CoA acyltransferase: DJ013_15475.
